Alpha-ribazole biosynthesis in Martelella mediterranea DSM 17316

Class: Nucleoside biosynthesis. Proteins placed by automatic annotation (unreviewed entries).

Sub-pathway: alpha-ribazole from 5,6-dimethylbenzimidazole
Step 1 of 2: nicotinate-nucleotide--dimethylbenzimidazole phosphoribosyltransferase (EC 2.4.2.21). Genes: cobU (Mame_03480, A0A1U9Z4Z2)
  5,6-dimethylbenzimidazole + nicotinate beta-D-ribonucleotide = alpha-ribazole 5'-phosphate + nicotinate + H(+) [RHEA:11196]
